# Mismatch repair - Bacteroides parvus
KEGG pathway bhum03430
Organism: Bacteroides parvus (Prokaryotes > Bacteria > Bacteroidota > Bacteroides)
The steps and any description are KEGG's general ones. This genome's genes are matched to them by orthology.
Class: Genetic Information Processing > Replication and repair

DNA mismatch repair (MMR) is a highly conserved biological pathway that plays a key role in maintaining genomic stability. MMR corrects DNA mismatches generated during DNA replication, thereby preventing mutations from becoming permanent in dividing cells. MMR also suppresses homologous recombination and was recently shown to play a role in DNA damage signaling. Defects in MMR are associated with genome-wide instability, predisposition to certain types of cancer including HNPCC, resistance to certain chemotherapeutic agents, and abnormalities in meiosis and sterility in mammalian systems. The Escherichia coli MMR pathway has been extensively studied and is well characterized. In E. coli, the mismatch-activated MutS-MutL-ATP complex licenses MutH to incise the nearest unmethylated GATC sequence. UvrD and an exonuclease generate a gap. This gap is filled by pol III and DNA ligase. The GATC sites are then methylated by Dam. Several human MMR proteins have been identified based on their homology to E. coli MMR proteins. These include human homologs of MutS and MutL. Although E. coli MutS and MutL proteins are homodimers, human MutS and MutL homologs are heterodimers. The role of hemimethylated dGATC sites as a signal for strand discrimination is not conserved from E. coli to human. Human MMR is presumed to be nick-directed in vivo, and is thought to discriminate daughter and template strands using a strand-specific nick.

## Genes
mutS (JXR92_004405): DNA mismatch repair protein MutS [K03555]
JXR92_011380: DNA mismatch repair protein MutS [K03555]
JXR92_015675: Smr/MutS family protein [K07456]
mutL (JXR92_001120): DNA mismatch repair endonuclease MutL [K03572]
JXR92_008160: AAA family ATPase [K03657; EC 5.6.2.4]
JXR92_011655: UvrD-helicase domain-containing protein [K03657; EC 5.6.2.4]
xseA (JXR92_000880): exodeoxyribonuclease VII large subunit [K03601; EC 3.1.11.6]
xseB (JXR92_000875): exodeoxyribonuclease VII small subunit [K03602; EC 3.1.11.6]
recJ (JXR92_000350): single-stranded-DNA-specific exonuclease RecJ [K07462; EC 3.1.-.-]
JXR92_009690: single-stranded DNA-binding protein [K03111]
dnaE (JXR92_006930): DNA polymerase III subunit alpha [K02337; EC 2.7.7.7]
dnaN (JXR92_014875): DNA polymerase III subunit beta [K02338; EC 2.7.7.7]
JXR92_001285: DNA polymerase III subunit gamma/tau [K02343; EC 2.7.7.7]
holA (JXR92_013355): DNA polymerase III subunit delta [K02340; EC 2.7.7.7]
JXR92_006490: DNA polymerase III subunit delta' [K02341; EC 2.7.7.7]
JXR92_003020: 3'-5' exonuclease [K02342; EC 2.7.7.7]
JXR92_014870: 3'-5' exonuclease [K02342; EC 2.7.7.7]
ligA (JXR92_013380): NAD-dependent DNA ligase LigA [K01972; EC 6.5.1.2]
